Pathway: Styrene degradation - Chryseotalea sp. WA131a
KEGG pathway chrw00643
Organism: Chryseotalea sp. WA131a (Prokaryotes > Bacteria > Bacteroidota > Chryseotalea)
Derived from the reference map by orthology, which does not show that the pathway is active here.
Only part of this genome's gene assignments is listed here.
Class: Metabolism > Xenobiotics biodegradation and metabolism

Reactions
- Homogentisate => 4-Maleylacetoacetate. Homogentisate + Oxygen <=> 4-Maleylacetoacetate (R02519, EC 1.13.11.5). Catalysed by homogentisate 1,2-dioxygenase: KA713_11850.
- 4-Fumarylacetoacetate => Fumarate + Acetoacetate. Acetoacetate + Fumarate <=> 4-Fumarylacetoacetate + H2O (R01364, EC 3.7.1.2). Catalysed by fumarylacetoacetase: fahA (KA713_19115).
